Lipid metabolism > galactolipid and sulfolipid biosynthesis > phosphatidate phosphatase
Solanum lycopersicum, MapMan bin assignment (PLAZA 5.0)

Identifier: 5.3.1
Parent bin: Lipid metabolism > galactolipid and sulfolipid biosynthesis

Genes assigned to this bin (4):
Solyc10g084540.3 LOC101243737 LOC101261812 Solyc04g079090.4
